# Acarbose and validamycin biosynthesis - Hyphococcus formosus
KEGG pathway hfo00525
Organism: Hyphococcus formosus (Prokaryotes > Bacteria > Alphaproteobacteria > Hyphococcus)
Derived from the reference map by orthology, which does not show that the pathway is active here.
Only part of this genome's gene assignments is listed here.
Class: Metabolism > Biosynthesis of other secondary metabolites

## Reactions
* D-Glucose 1-phosphate => dTDP-glucose. dTTP + D-Glucose 1-phosphate <=> Diphosphate + dTDP-glucose (R02328, EC 2.7.7.24). Catalysed by glucose-1-phosphate thymidylyltransferase: rfbA (ABFZ83_10190).
* dTDP-glucose => dTDP-4-oxo-6-deoxy-D-glucose. dTDP-glucose <=> dTDP-4-oxo-6-deoxy-D-glucose + H2O (R06513, EC 4.2.1.46). Catalysed by dTDP-glucose 4,6-dehydratase: rfbB (ABFZ83_10180).
